Acetyl-CoA biosynthesis in Pseudooceanicola atlanticus

Class: Metabolic intermediate biosynthesis. Proteins placed by automatic annotation (unreviewed entries).

Sub-pathway: acetyl-CoA from acetate
Step 1 of 2: acetate kinase (EC 2.7.2.1). Genes: ackA (ATO9_04460, A0A0A0EG41)
  acetate + ATP = acetyl phosphate + ADP [RHEA:11352]
